Organism: Anopheles culicifacies. Proteins placed by automatic annotation (unreviewed entries).

Sub-pathway: glutaryl-CoA from L-lysine
Step 1 of 6: saccharopine dehydrogenase (NAD(+), L-glutamate-forming) (EC 1.5.1.9); saccharopine dehydrogenase (NADP(+), L-lysine-forming) (EC 1.5.1.8). Genes: ACUA009702 (A0A182M551)
  L-saccharopine + NAD(+) + H2O = (S)-2-amino-6-oxohexanoate + L-glutamate + NADH + H(+) [RHEA:24520]
  L-saccharopine + NADP(+) + H2O = L-lysine + 2-oxoglutarate + NADPH + H(+) [RHEA:19373]

Not placed at a step:
Other members. Genes: ACUA005599 (A0A182LZB7)

Pathway: L-lysine degradation via saccharopine pathway (amino-acid degradation) in Anopheles culicifacies.
